Pyridoxal 5'-phosphate salvage in Pedobacter chitinilyticus

Class: Cofactor metabolism. Proteins placed by automatic annotation (unreviewed entries).

Sub-pathway: pyridoxal 5'-phosphate from pyridoxine 5'-phosphate
Step 1 of 1: pyridoxal 5'-phosphate synthase (EC 1.4.3.5). Genes: pdxH (DPV69_02835, A0A443Z182)
  pyridoxine 5'-phosphate + O2 = pyridoxal 5'-phosphate + H2O2 [RHEA:15149]
  pyridoxamine 5'-phosphate + O2 + H2O = pyridoxal 5'-phosphate + H2O2 + NH4(+) [RHEA:15817]
